A KEGG organism pathway
Organism: Mucilaginibacter xinganensis (Prokaryotes > Bacteria > Bacteroidota > Mucilaginibacter)
Derived from the reference map by orthology, which does not show that the pathway is active here.

## Reaction sequence 1
(1) L-Glutamate => L-Glutamyl-tRNA(Glu). tRNA(Glu) + L-Glutamate + ATP <=> L-Glutamyl-tRNA(Glu) + Diphosphate + AMP (R05578, EC 6.1.1.17). Catalysed by glutamyl-tRNA synthetase: MuYL_0095, MuYL_0305.
(2) L-Glutamyl-tRNA(Glu) => (S)-4-Amino-5-oxopentanoate. L-Glutamyl-tRNA(Glu) + NADPH + H+ <=> (S)-4-Amino-5-oxopentanoate + tRNA(Glu) + NADP+ (R04109, EC 1.2.1.70). Catalysed by glutamyl-tRNA reductase: MuYL_0068, MuYL_0833, MuYL_3022.
(3) (S)-4-Amino-5-oxopentanoate => 5-Aminolevulinate. 5-Aminolevulinate <=> (S)-4-Amino-5-oxopentanoate (R02272, EC 5.4.3.8). Catalysed by glutamate-1-semialdehyde 2,1-aminomutase: MuYL_0023, MuYL_0162.
(4) 5-Aminolevulinate => Porphobilinogen. 2 5-Aminolevulinate <=> Porphobilinogen + 2 H2O (R00036, EC 4.2.1.24). Catalysed by porphobilinogen synthase: MuYL_0024.
(5) Porphobilinogen => Hydroxymethylbilane. 4 Porphobilinogen + H2O <=> Hydroxymethylbilane + 4 Ammonia (R00084, EC 2.5.1.61). Catalysed by hydroxymethylbilane synthase: MuYL_0025.
(6) Hydroxymethylbilane => Uroporphyrinogen III. Hydroxymethylbilane <=> Uroporphyrinogen III + H2O (R03165, EC 4.2.1.75). Catalysed by uroporphyrinogen-III synthase: MuYL_0947.
(7) Uroporphyrinogen III => Coproporphyrinogen III. Uroporphyrinogen III <=> Coproporphyrinogen III + 4 CO2 (R03197, EC 4.1.1.37). Catalysed by uroporphyrinogen decarboxylase: MuYL_0019.
(8) Coproporphyrinogen III => Protoporphyrinogen IX. Coproporphyrinogen III + Oxygen <=> Protoporphyrinogen IX + 2 CO2 + 2 H2O (R03220, EC 1.3.3.3). Catalysed by coproporphyrinogen III oxidase: MuYL_2748. Alternatively: Coproporphyrinogen III + 2 S-Adenosyl-L-methionine <=> Protoporphyrinogen IX + 2 CO2 + 2 L-Methionine + 2 5'-Deoxyadenosine (R06895, EC 1.3.98.3). Catalysed by oxygen-independent coproporphyrinogen III oxidase: MuYL_0050.
(9) Protoporphyrinogen IX => Protoporphyrin. Protoporphyrinogen IX + 3 Acceptor <=> Protoporphyrin + 3 Reduced acceptor (R12605, EC 1.3.99.-). Catalysed by protoporphyrinogen IX oxidase: MuYL_0018.
(10) Protoporphyrin => Heme. Protoporphyrin + Fe2+ <=> Heme + 2 H+ (R00310, EC 4.98.1.1). Catalysed by protoporphyrin/coproporphyrin ferrochelatase: MuYL_0239.

## Further reactions
- Uroporphyrinogen III => Precorrin 2. 2 S-Adenosyl-L-methionine + Uroporphyrinogen III <=> 2 S-Adenosyl-L-homocysteine + Precorrin 2 (R03194, EC 2.1.1.107). Catalysed by uroporphyrin-III C-methyltransferase: MuYL_2614.
- Cob(II)yrinate a,c diamide => Adenosyl cobyrinate a,c diamide. 2 ATP + 2 Cob(II)yrinate a,c diamide + [Reduced NADPH---hemoprotein reductase] <=> 2 Triphosphate + 2 Adenosyl cobyrinate a,c diamide + [Oxidized NADPH---hemoprotein reductase] (R12184, EC 2.5.1.17). Catalysed by cob(I)alamin adenosyltransferase: MuYL_1918.
- Coproporphyrin III => Fe-coproporphyrin III. Fe-coproporphyrin III + 2 H+ <=> Coproporphyrin III + Fe2+ (R11329, EC 4.99.1.9). Catalysed by protoporphyrin/coproporphyrin ferrochelatase: MuYL_0239.
- 12,18-Didecarboxysiroheme <=> Fe-coproporphyrin III (R12001). Catalysed by Fe-coproporphyrin III synthase: MuYL_3293.
- Cob(I)yrinate a,c diamide => Adenosyl cobyrinate a,c diamide. Cob(I)yrinate a,c diamide + ATP <=> Adenosyl cobyrinate a,c diamide + Triphosphate (R05220, EC 2.5.1.17). Catalysed by cob(I)alamin adenosyltransferase: MuYL_1918.
- Uroporphyrinogen I => Coproporphyrinogen I. Uroporphyrinogen I <=> Coproporphyrinogen I + 4 CO2 (R04972, EC 4.1.1.37). Catalysed by uroporphyrinogen decarboxylase: MuYL_0019.
- Protoporphyrin => Magnesium protoporphyrin. ATP + Protoporphyrin + Magnesium cation + H2O <=> ADP + Orthophosphate + Magnesium protoporphyrin + 2 H+ (R03877, EC 6.6.1.1). Catalysed by magnesium chelatase subunit I: MuYL_0915.
- Bilirubin beta-diglucuronide => D-Urobilinogen. Bilirubin beta-diglucuronide + 2 H2O + 3 Reduced acceptor <=> D-Urobilinogen + 2 D-Glucuronate + 3 Acceptor (R04979, EC 3.2.1.31). Catalysed by beta-glucuronidase: MuYL_1639.
- Heme => Heme O. Heme + H2O + trans,trans-Farnesyl diphosphate <=> Heme O + Diphosphate (R07411, EC 2.5.1.141). Catalysed by heme o synthase: MuYL_0900.
- Heme O => Heme A. Heme O + H2O + 2 Acceptor <=> Heme A + 2 Reduced acceptor (R07412, EC 1.17.99.9). Catalysed by heme a synthase: MuYL_0899.
- Cob(I)alamin => Cobamide coenzyme. ATP + Cob(I)alamin <=> Triphosphate + Cobamide coenzyme (R01492, EC 2.5.1.17). Catalysed by cob(I)alamin adenosyltransferase: MuYL_1918.
- Cobinamide => Adenosyl cobinamide. ATP + Cobinamide <=> Triphosphate + Adenosyl cobinamide (R07268, EC 2.5.1.17). Catalysed by cob(I)alamin adenosyltransferase: MuYL_1918.

The pathway described above: Porphyrin metabolism - Mucilaginibacter xinganensis
KEGG pathway muc00860
Class: Metabolism > Metabolism of cofactors and vitamins

## Modules complete in this genome
- Heme biosynthesis, plants and bacteria, glutamate => heme (M00121)
